Histidine metabolism in Herbaspirillum autotrophicum IAM 14942
Subsystem of EMBL GEMs Herbaspirillum autotrophicum IAM 14942, a genome-scale metabolic model of Herbaspirillum autotrophicum IAM 14942. It holds 15 reactions and 19 genes.
The model file names no subsystems; reactions are grouped by the subsystem or pathway that their identifiers have in BiGG, VMH, KEGG or MetaCyc, so a group may be only a fragment of its pathway.

reaction | equation | compartment | EC | gene rule | PMID
NFORGLUAH: N-Formyl-L-glutamate amidohydrolase | H2O + N-Formyl-L-glutamate → Formate + L-Glutamate + 2 H+ | cytosol | 3.5.1.68 | WP_050465832.1 | -
HSTPT: Histidinol-phosphate transaminase | L-Glutamate + 3-(Imidazol-4-yl)-2-oxopropyl phosphate → 2-Oxoglutarate + L-Histidinol phosphate | cytosol | 2.6.1.9 | WP_050464221.1 or WP_050464742.1 | -
HISTP: Histidinol-phosphatase | H2O + L-Histidinol phosphate → L-Histidinol + Phosphate | cytosol | 3.1.3.15 | WP_050462443.1 | -
HISTD: Histidinol dehydrogenase | H2O + L-Histidinol + 2 NAD+ → 3 H+ + L-Histidine + 2 NADH | cytosol | 1.1.1.23 | WP_050463460.1 or WP_050464219.1 or WP_050464503.1 | -
HISDr: Histidase r | L-Histidine → Ammonium + Urocanate | cytosol | 4.3.1.3 | WP_050465190.1 | -
URCN: Urocanase | H2O + Urocanate → 4-Imidazolone-5-propanoate | cytosol | 4.2.1.49 | WP_083439178.1 | -
IZPN: Imidazolonepropionase | H2O + 4-Imidazolone-5-propanoate → H+ + N-Formimidoyl-L-glutamate | cytosol | 3.5.2.7 | WP_050463350.1 | -
FGLU: Formimidoylglutamase | H+ + H2O + N-Formimidoyl-L-glutamate → L-Glutamate + Formamide | cytosol | 3.5.3.8 | WP_050464152.1 | -
PRPPS: Phosphoribosylpyrophosphate synthetase | ATP + Alpha-D-Ribose 5-phosphate ⇌ AMP + H+ + 5-Phospho-alpha-D-ribose 1-diphosphate | cytosol | 2.7.6.1 | WP_050462803.1 | -
ATPPRT: ATP phosphoribosyltransferase | ATP + 5-Phospho-alpha-D-ribose 1-diphosphate → Diphosphate + 1-(5-Phosphoribosyl)-ATP | cytosol | 2.4.2.17 | WP_050464218.1 | -
PRATPP: Phosphoribosyl-ATP pyrophosphatase | H2O + 1-(5-Phosphoribosyl)-ATP → H+ + Diphosphate + 1-(5-Phosphoribosyl)-AMP | cytosol | 3.6.1.31 | WP_050464227.1 | -
PRAMPC: Phosphoribosyl-AMP cyclohydrolase | H2O + 1-(5-Phosphoribosyl)-AMP → 1-(5-Phosphoribosyl)-5-[(5-phosphoribosylamino)methylideneamino]imidazole-4-carboxamide | cytosol | 3.5.4.19 | WP_050464226.1 | -
PRMICI: 1-(5-phosphoribosyl)-5-[(5-phosphoribosylamino)methylideneamino)imidazole-4-carboxamide isomerase | 1-(5-Phosphoribosyl)-5-[(5-phosphoribosylamino)methylideneamino]imidazole-4-carboxamide ⇌ 5-[(5-phospho-1-deoxyribulos-1-ylamino)methylideneamino]-1-(5-phosphoribosyl)imidazole-4-carboxamide | cytosol | 5.3.1.16 | WP_050464224.1 | -
IG3PS: Imidazole-glycerol-3-phosphate synthase | L-Glutamine + 5-[(5-phospho-1-deoxyribulos-1-ylamino)methylideneamino]-1-(5-phosphoribosyl)imidazole-4-carboxamide → 5-Amino-1-(5-Phospho-D-ribosyl)imidazole-4-carboxamide + D-erythro-1-(Imidazol-4-yl)glycerol 3-phosphate + L-Glutamate + H+ | cytosol | 4.1.3.- | WP_050464225.1 and WP_083439133.1 | -
IGPDH: Imidazoleglycerol-phosphate dehydratase | D-erythro-1-(Imidazol-4-yl)glycerol 3-phosphate → H2O + 3-(Imidazol-4-yl)-2-oxopropyl phosphate | cytosol | 4.2.1.19 | WP_050464222.1 | -

Genes: WP_050464218.1, WP_050464152.1, WP_050465190.1, WP_050463460.1, WP_050464219.1, WP_050464503.1, WP_050462443.1, WP_050464221.1, WP_050464742.1, WP_050464225.1, WP_083439133.1, WP_050464222.1, WP_050463350.1, WP_050465832.1, WP_050464226.1, WP_050464227.1, WP_050464224.1, WP_050462803.1, WP_083439178.1